# RNA processing > pre-mRNA splicing > spliceosome-associated non-snRNP factor activities > SMU splicing factor complex > component SMU1

Organism: Petunia axillaris
Source: MapMan bin assignment (PLAZA 5.0)

Genes assigned to this bin (1):
- Peaxi162Scf00688g00227

Identifier: 16.2.6.10.1
Parent bin: RNA processing > pre-mRNA splicing > spliceosome-associated non-snRNP factor activities > SMU splicing factor complex
